Glutathione metabolism in Corynebacterium hindlerae
Subsystem of 699041.3 (emmamglass/ProbioticsAndWomensHealth), a genome-scale metabolic model of Corynebacterium hindlerae. It holds 6 reactions and 8 genes.
The model file names no subsystems; reactions are grouped by the subsystem or pathway that their identifiers have in BiGG, VMH, KEGG or MetaCyc, so a group may be only a fragment of its pathway.
Identifiers like cei:CEPID_02740 are KEGG genes, often of other species, which seem to stand in for this genome's matching genes.

reaction | equation | compartment | EC | gene rule | PMID
Isocitrate Dehydrogenase (Nadp+) | NADP + Isocitrate → NADPH + CO2 + 2-Oxoglutarate | cytosol | 1.1.1.42 | cei:CEPID_02740 | -
Cytosol Aminopeptidase | R-S-Cysteinylglycine + H2O ⇌ R-S-Alanine + Glycine | cytosol | 3.4.11.1, 3.4.11.2, 3.4.11.23 | mxa:MXAN_0644 or cei:CEPID_09810 or cei:CEPID_08550 | -
L-cysteinylglycine dipeptidase | Cys-Gly + H2O ⇌ Glycine + L-Cysteine | cytosol | 3.4.11.1, 3.4.11.2, 3.4.11.23 | mxa:MXAN_0644 or cei:CEPID_09810 or cei:CEPID_08550 | -
Gamma-Glutamylcysteine Synthetase | ATP + L-Glutamate + L-Cysteine → gamma-Glutamylcysteine + ADP + Phosphate + H+ | cytosol | 6.3.2.2 | cei:CEPID_10935 or rav:AAT18_12605 | -
S-adenosylmethioninamine:cadaverine 3-aminopropyltransferase | Cadaverine + S-Adenosylmethioninamine ⇌ Aminopropylcadaverine + H+ + 5-Methylthioadenosine | cytosol | 2.5.1.16 | chn:A605_12320 | -
GLUTATHIONE PEROXIDASE 6 | H2O2 + 2 GSH → 2 H2O + Oxidized glutathione | cytosol | 1.11.1.9 | cei:CEPID_10470 | -